ADP-L-glycero-beta-D-manno-heptose biosynthesis in Bilophila wadsworthia 3_1_6

Class: Nucleotide-sugar biosynthesis. Proteins placed by automatic annotation (unreviewed entries).

Sub-pathway: ADP-L-glycero-beta-D-manno-heptose from D-glycero-beta-D-manno-heptose 7-phosphate
Step 4 of 4: ADP-glyceromanno-heptose 6-epimerase (EC 5.1.3.20). Genes: hldD (HMPREF0179_03541, E5YBG8)
  ADP-D-glycero-beta-D-manno-heptose = ADP-L-glycero-beta-D-manno-heptose [RHEA:17577]
